4-aminobutanoate degradation in Pterulicium gracile

Class: Amino-acid degradation. Proteins placed by automatic annotation (unreviewed entries).

Member: succinate-semialdehyde dehydrogenase (NAD(+)) (EC 1.2.1.24); succinate-semialdehyde dehydrogenase [NAD(P)(+)] (EC 1.2.1.16); succinate-semialdehyde dehydrogenase (NADP(+)) (EC 1.2.1.79). Genes: BDV98DRAFT_589479 (A0A5C3QVA7)
  succinate semialdehyde + NAD(+) + H2O = succinate + NADH + 2 H(+) [RHEA:13217]
  succinate semialdehyde + NADP(+) + H2O = succinate + NADPH + 2 H(+) [RHEA:13213]
